# Protein biosynthesis > ribosome biogenesis > small ribosomal subunit (SSU) > SSU proteome > component RPS30

Organism: Miscanthus sinensis
Source: MapMan bin assignment (PLAZA 5.0)

Genes assigned to this bin (4):
Misin07G530800, Misin08G315000, Misin18G080600, Misin19G059500

Identifier: 17.1.3.1.32
Parent bin: Protein biosynthesis > ribosome biogenesis > small ribosomal subunit (SSU) > SSU proteome
